A KEGG organism pathway
Organism: Lactobacillus panisapium (Prokaryotes > Bacteria > Bacilli > Lactobacillus)
Genes are placed on KEGG's reference pathway by orthology. The organism may not use every step.

[Reactions]
* 4-Methylbenzyl alcohol => p-Tolualdehyde. 4-Methylbenzyl alcohol + NAD+ <=> p-Tolualdehyde + NADH + H+ (R05282, EC 1.1.1.90). Catalysed by aryl-alcohol dehydrogenase: GYM71_09655.
* 2-Methylbenzyl alcohol => 2-Methylbenzaldehyde. 2-Methylbenzyl alcohol + NAD+ <=> 2-Methylbenzaldehyde + NADH + H+ (R05348, EC 1.1.1.90). Catalysed by aryl-alcohol dehydrogenase: GYM71_09655.
* 3-Methylbenzyl alcohol => 3-Methylbenzaldehyde. 3-Methylbenzyl alcohol + NAD+ <=> 3-Methylbenzaldehyde + NADH + H+ (R05347, EC 1.1.1.90). Catalysed by aryl-alcohol dehydrogenase: GYM71_09655.

This pathway is Xylene degradation - Lactobacillus panisapium.
KEGG pathway lpai00622
Class: Metabolism > Xenobiotics biodegradation and metabolism
